Spermidine biosynthesis in Roseicella frigidaeris

Class: Amine and polyamine biosynthesis. Proteins placed by automatic annotation (unreviewed entries).

Sub-pathway: spermidine from putrescine
Step 1 of 1: spermidine synthase (EC 2.5.1.16). Genes: speE (DOO78_22135, A0A327M209)
  S-adenosyl 3-(methylsulfanyl)propylamine + putrescine = S-methyl-5'-thioadenosine + spermidine + H(+) [RHEA:12721]
